Organism: Lotus japonicus
Source: MapMan bin assignment (MapMan store resource 543)

Genes assigned to this bin (1):
- lotjagi6g1v0008600

MapMan bin: RNA processing > pre-RNA splicing > spliceosome-associated non-snRNP MOS4-associated complex (MAC) > core components > component MAC3
Identifier: 16.1.3.1.4
Parent bin: RNA processing > pre-RNA splicing > spliceosome-associated non-snRNP MOS4-associated complex (MAC) > core components
